Mycolic acid biosynthesis - Billgrantia tianxiuensis
KEGG pathway htx00074
Organism: Billgrantia tianxiuensis (Prokaryotes > Bacteria > other Gammaproteobacteria > Billgrantia)
Derived from the reference map by orthology, which does not show that the pathway is active here.
Only part of this genome's gene assignments is listed here.
Class: Metabolism > Lipid metabolism

Reactions
* Malonyl-CoA + Acyl-carrier protein => Malonyl-[acyl-carrier protein]. Malonyl-CoA + Acyl-carrier protein <=> CoA + Malonyl-[acyl-carrier protein] (R01626, EC 2.3.1.39). Catalysed by [acyl-carrier-protein] S-malonyltransferase: fabD (EKK97_08670).
* Apo-[acyl-carrier protein] => Acyl-carrier protein. CoA + Apo-[acyl-carrier protein] <=> Adenosine 3',5'-bisphosphate + Acyl-carrier protein (R01625, EC 2.7.8.7). Catalysed by enterobactin synthetase component D / holo-[acyl-carrier protein] synthase: EKK97_16095.
